Vesicle trafficking > post-Golgi trafficking > clathrin coated vesicle (CCV) machinery > AP-5 cargo adaptor complex > large subunit beta (AP5B)
Lotus japonicus, MapMan bin assignment (PLAZA 5.0)

Identifier: 22.3.1.6.2
Parent bin: Vesicle trafficking > post-Golgi trafficking > clathrin coated vesicle (CCV) machinery > AP-5 cargo adaptor complex

Genes assigned to this bin (1):
- Lj3g0004396
